Pathway: Glycerophospholipid metabolism - Pediococcus parvulus
KEGG pathway ppau00564
Organism: Pediococcus parvulus (Prokaryotes > Bacteria > Bacilli > Pediococcus)
Projected from a reference pathway through KEGG orthologs, so not all of it need apply to this organism.
Only part of this genome's gene assignments is listed here.
Class: Metabolism > Lipid metabolism

Reactions:
  CDP-diacylglycerol => Phosphatidylglycerophosphate. CDP-diacylglycerol + sn-Glycerol 3-phosphate <=> CMP + Phosphatidylglycerophosphate (R01801, EC 2.7.8.5). Catalysed by CDP-diacylglycerol---glycerol-3-phosphate 3-phosphatidyltransferase: pgsA (ABUE38_04585).
